# Nucleotide metabolism > pyrimidines > catabolism > cytidine deaminase

Organism: Musa acuminata
Source: MapMan bin assignment (PLAZA 5.0)

Genes assigned to this bin (3):
- Ma03_g33570
- Ma07_g25460
- Ma08_g18220

Identifier: 6.2.4.2
Parent bin: Nucleotide metabolism > pyrimidines > catabolism
